Glycerophospholipid metabolism in Franconibacter pulveris

Class: Membrane lipid metabolism. Proteins placed by automatic annotation (unreviewed entries).

Member: glycerol-3-phosphate dehydrogenase [NAD(P)(+)] (EC 1.1.1.94); glycerol-3-phosphate dehydrogenase (NAD(+)) (EC 1.1.1.8). Genes: gpsA (ACH50_20875, A0A0J8VGB6)
  sn-glycerol 3-phosphate + NAD(+) = dihydroxyacetone phosphate + NADH + H(+) [RHEA:11092]
  sn-glycerol 3-phosphate + NADP(+) = dihydroxyacetone phosphate + NADPH + H(+) [RHEA:11096]
